# Protein biosynthesis > organelle machinery > mitochondrial ribosome > large ribosomal subunit proteome > component mtRPL10 or psRPL10

Organism: Chlamydomonas reinhardtii
Source: MapMan bin assignment (PLAZA 5.0)

Genes assigned to this bin (1):
- CHLRE_06g272850v5 (uncharacterized protein)

Identifier: 17.7.1.1.10
Parent bin: Protein biosynthesis > organelle machinery > mitochondrial ribosome > large ribosomal subunit proteome
